Pathway: Purine metabolism - Psychroserpens sp. NJDZ02
KEGG pathway psyn00230
Organism: Psychroserpens sp. NJDZ02 (Prokaryotes > Bacteria > Bacteroidota > Psychroserpens)
The steps and any description are KEGG's general ones. This genome's genes are matched to them by orthology.
Class: Metabolism > Nucleotide metabolism

[De novo purine biosynthesis, PRPP + glutamine => IMP (module M00048, complete in this genome)]
1. 5-Phospho-alpha-D-ribose 1-diphosphate + L-Glutamine => 5-Phosphoribosylamine. 5-Phosphoribosylamine + Diphosphate + L-Glutamate <=> L-Glutamine + 5-Phospho-alpha-D-ribose 1-diphosphate + H2O (R01072, EC 2.4.2.14). Catalysed by amidophosphoribosyltransferase: E9099_07745.
2. 5-Phosphoribosylamine => 5'-Phosphoribosylglycinamide. ATP + 5-Phosphoribosylamine + Glycine <=> ADP + Orthophosphate + 5'-Phosphoribosylglycinamide (R04144, EC 6.3.4.13). Catalysed by phosphoribosylamine---glycine ligase: purD (E9099_06770).
3. 5'-Phosphoribosylglycinamide => 5'-Phosphoribosyl-N-formylglycinamide. 10-Formyltetrahydrofolate + 5'-Phosphoribosylglycinamide <=> Tetrahydrofolate + 5'-Phosphoribosyl-N-formylglycinamide (R04325, EC 2.1.2.2). Catalysed by phosphoribosylglycinamide formyltransferase 1: E9099_07760.
4. 5'-Phosphoribosyl-N-formylglycinamide => 2-(Formamido)-N1-(5'-phosphoribosyl)acetamidine. ATP + 5'-Phosphoribosyl-N-formylglycinamide + L-Glutamine + H2O <=> ADP + Orthophosphate + 2-(Formamido)-N1-(5'-phosphoribosyl)acetamidine + L-Glutamate (R04463, EC 6.3.5.3). Catalysed by phosphoribosylformylglycinamidine synthase: purL (E9099_12520).
5. 2-(Formamido)-N1-(5'-phosphoribosyl)acetamidine => Aminoimidazole ribotide. ATP + 2-(Formamido)-N1-(5'-phosphoribosyl)acetamidine <=> ADP + Orthophosphate + Aminoimidazole ribotide (R04208, EC 6.3.3.1). Catalysed by phosphoribosylformylglycinamidine cyclo-ligase: E9099_11605.
6. Aminoimidazole ribotide => 5-Carboxyamino-1-(5-phospho-D-ribosyl)imidazole. ATP + Aminoimidazole ribotide + HCO3- <=> ADP + Orthophosphate + 5-Carboxyamino-1-(5-phospho-D-ribosyl)imidazole (R07404, EC 6.3.4.18). Catalysed by 5-(carboxyamino)imidazole ribonucleotide synthase: E9099_02775.
7. 5-Carboxyamino-1-(5-phospho-D-ribosyl)imidazole <=> 1-(5-Phospho-D-ribosyl)-5-amino-4-imidazolecarboxylate (R07405, EC 5.4.99.18). Catalysed by 5-(carboxyamino)imidazole ribonucleotide mutase: purE (E9099_02780).
8. 1-(5-Phospho-D-ribosyl)-5-amino-4-imidazolecarboxylate <=> 1-(5'-Phosphoribosyl)-5-amino-4-(N-succinocarboxamide)-imidazole. ATP + 1-(5-Phospho-D-ribosyl)-5-amino-4-imidazolecarboxylate + L-Aspartate <=> ADP + Orthophosphate + 1-(5'-Phosphoribosyl)-5-amino-4-(N-succinocarboxamide)-imidazole (R04591, EC 6.3.2.6). Catalysed by phosphoribosylaminoimidazole-succinocarboxamide synthase: E9099_14480.
9. 1-(5'-Phosphoribosyl)-5-amino-4-(N-succinocarboxamide)-imidazole <=> 1-(5'-Phosphoribosyl)-5-amino-4-imidazolecarboxamide. 1-(5'-Phosphoribosyl)-5-amino-4-(N-succinocarboxamide)-imidazole <=> Fumarate + 1-(5'-Phosphoribosyl)-5-amino-4-imidazolecarboxamide (R04559, EC 4.3.2.2). Catalysed by adenylosuccinate lyase: purB (E9099_12800).
10. 1-(5'-Phosphoribosyl)-5-amino-4-imidazolecarboxamide => 1-(5'-Phosphoribosyl)-5-formamido-4-imidazolecarboxamide. 10-Formyltetrahydrofolate + 1-(5'-Phosphoribosyl)-5-amino-4-imidazolecarboxamide <=> Tetrahydrofolate + 1-(5'-Phosphoribosyl)-5-formamido-4-imidazolecarboxamide (R04560, EC 2.1.2.3). Catalysed by phosphoribosylaminoimidazolecarboxamide formyltransferase / IMP cyclohydrolase: purH (E9099_03545).
11. 1-(5'-Phosphoribosyl)-5-formamido-4-imidazolecarboxamide <=> IMP. IMP + H2O <=> 1-(5'-Phosphoribosyl)-5-formamido-4-imidazolecarboxamide (R01127, EC 3.5.4.10). Catalysed by phosphoribosylaminoimidazolecarboxamide formyltransferase / IMP cyclohydrolase: purH.

[Guanine ribonucleotide biosynthesis, IMP => GDP,GTP (module M00050, complete in this genome)]
1. IMP => Xanthosine 5'-phosphate. IMP + NAD+ + H2O <=> Xanthosine 5'-phosphate + NADH + H+ (R01130, EC 1.1.1.205). Catalysed by IMP dehydrogenase: guaB (E9099_01005).
2. Xanthosine 5'-phosphate => GMP. ATP + Xanthosine 5'-phosphate + Ammonia <=> AMP + Diphosphate + GMP (R01230, EC 6.3.5.2). Catalysed by GMP synthase (glutamine-hydrolysing): guaA (E9099_01680). Alternatively: ATP + Xanthosine 5'-phosphate + L-Glutamine + H2O <=> AMP + Diphosphate + GMP + L-Glutamate (R01231, EC 6.3.5.2). Catalysed by GMP synthase (glutamine-hydrolysing): guaA.
3. GMP <=> GDP. ATP + GMP <=> ADP + GDP (R00332, EC 2.7.4.8). Catalysed by guanylate kinase: E9099_08135.
4. GDP <=> GTP. ATP + GDP <=> ADP + GTP (R00330, EC 2.7.4.6). Catalysed by nucleoside-diphosphate kinase: E9099_11965.

[Adenine ribonucleotide biosynthesis, IMP => ADP,ATP (module M00049, complete in this genome)]
1. IMP => N6-(1,2-Dicarboxyethyl)-AMP. GTP + IMP + L-Aspartate <=> GDP + Orthophosphate + N6-(1,2-Dicarboxyethyl)-AMP (R01135, EC 6.3.4.4). Catalysed by adenylosuccinate synthase: E9099_10305, E9099_02090.
2. N6-(1,2-Dicarboxyethyl)-AMP => AMP. N6-(1,2-Dicarboxyethyl)-AMP <=> Fumarate + AMP (R01083, EC 4.3.2.2). Catalysed by adenylosuccinate lyase: purB.
3. AMP <=> ADP. ATP + AMP <=> 2 ADP (R00127, EC 2.7.4.3). Catalysed by adenylate kinase: E9099_02770.
4. ADP <=> ATP. ATP + NDP <=> ADP + Nucleoside triphosphate (R00331, EC 2.7.4.6). Catalysed by nucleoside-diphosphate kinase: E9099_11965.

[Deoxyribonucleotide biosynthesis, ADP/GDP/CDP/UDP => dATP/dGTP/dCTP/dUTP (module M00053, complete in this genome)]
1. ADP => dADP. dADP + Thioredoxin disulfide + H2O <=> Thioredoxin + ADP (R02017, EC 1.17.4.1). Catalysed by ribonucleoside-diphosphate reductase alpha chain: E9099_13290, E9099_05085; ribonucleoside-diphosphate reductase beta chain: E9099_05090.
2. dADP <=> dATP. ATP + dADP <=> ADP + dATP (R01137, EC 2.7.4.6). Catalysed by nucleoside-diphosphate kinase: E9099_11965.
3. New starting compound: GDP => dGDP. dGDP + Thioredoxin disulfide + H2O <=> GDP + Thioredoxin (R02019, EC 1.17.4.1). Catalysed by ribonucleoside-diphosphate reductase alpha chain: E9099_13290, E9099_05085; ribonucleoside-diphosphate reductase beta chain: E9099_05090.
4. dGDP <=> dGTP. ATP + dGDP <=> ADP + dGTP (R01857, EC 2.7.4.6). Catalysed by nucleoside-diphosphate kinase: E9099_11965.
5. New starting compound: CDP => dCDP. dCDP + Thioredoxin disulfide + H2O <=> Thioredoxin + CDP (R02024, EC 1.17.4.1). Catalysed by ribonucleoside-diphosphate reductase alpha chain: E9099_13290, E9099_05085; ribonucleoside-diphosphate reductase beta chain: E9099_05090.
6. dCDP => dCTP. ATP + dCDP <=> ADP + dCTP (R02326, EC 2.7.4.6). Catalysed by nucleoside-diphosphate kinase: E9099_11965.
7. New starting compound: UDP => dUDP. dUDP + Thioredoxin disulfide + H2O <=> Thioredoxin + UDP (R02018, EC 1.17.4.1). Catalysed by ribonucleoside-diphosphate reductase alpha chain: E9099_13290, E9099_05085; ribonucleoside-diphosphate reductase beta chain: E9099_05090.
8. dUDP => dUTP. ATP + dUDP <=> ADP + dUTP (R02331, EC 2.7.4.6). Catalysed by nucleoside-diphosphate kinase: E9099_11965.

[Guanine ribonucleotide degradation, GMP => Urate (module M00959, partly present)]
1. GMP => Guanosine. GMP + H2O <=> Guanosine + Orthophosphate (R01227, EC 3.1.3.5). Catalysed by 5'-nucleotidase: E9099_18995, E9099_05795, E9099_18470; 5'/3'-nucleotidase: surE (E9099_04445).
2. Guanosine <=> Guanine. Guanosine + Orthophosphate <=> Guanine + alpha-D-Ribose 1-phosphate (R02147, EC 2.4.2.1). Catalysed by purine-nucleoside phosphorylase: E9099_04620; purine-nucleoside phosphorylase: deoD (E9099_18755).
3. Guanine => Xanthine. Guanine + H2O <=> Xanthine + Ammonia (R01676, EC 3.5.4.3). Catalysed by guanine deaminase: E9099_04540.
4. Xanthine => Urate. Reaction R02103 or R02107. No gene is listed for this step.

[Further reactions]
  IMP => Inosine. IMP + H2O <=> Inosine + Orthophosphate (R01126, EC 3.1.3.5). Catalysed by 5'-nucleotidase: E9099_18995, E9099_05795, E9099_18470; 5'/3'-nucleotidase: surE.
  AMP => Adenosine. AMP + H2O <=> Adenosine + Orthophosphate (R00183, EC 3.1.3.5). Catalysed by 5'-nucleotidase: E9099_18995, E9099_05795, E9099_18470; 5'/3'-nucleotidase: surE.
  Inosine <=> Hypoxanthine. Inosine + Orthophosphate <=> Hypoxanthine + alpha-D-Ribose 1-phosphate (R01863, EC 2.4.2.1). Catalysed by purine-nucleoside phosphorylase: E9099_04620; purine-nucleoside phosphorylase: deoD.
  D-Ribose 5-phosphate => 5-Phospho-alpha-D-ribose 1-diphosphate. ATP + D-Ribose 5-phosphate <=> AMP + 5-Phospho-alpha-D-ribose 1-diphosphate (R01049, EC 2.7.6.1). Catalysed by ribose-phosphate pyrophosphokinase: E9099_04665, E9099_05145.
  Adenine => Hypoxanthine. Adenine + H2O <=> Hypoxanthine + Ammonia (R01244, EC 3.5.4.2). Catalysed by adenine deaminase: ade (E9099_18105).
  Adenine <=> Deoxyadenosine. Deoxyadenosine + Orthophosphate <=> Adenine + 2-Deoxy-D-ribose 1-phosphate (R02557, EC 2.4.2.1). Catalysed by purine-nucleoside phosphorylase: E9099_04620; purine-nucleoside phosphorylase: deoD.
  Deoxyadenosine => dAMP. ATP + Deoxyadenosine <=> ADP + dAMP (R02089, EC 2.7.1.76). Catalysed by deoxyadenosine/deoxycytidine kinase: E9099_03590.
  dAMP <=> dADP. ATP + dAMP <=> ADP + dADP (R01547, EC 2.7.4.3). Catalysed by adenylate kinase: E9099_02770.
  dAMP <=> Deoxyadenosine. dAMP + H2O <=> Deoxyadenosine + Orthophosphate (R02088, EC 3.1.3.5). Catalysed by 5'-nucleotidase: E9099_18995, E9099_05795, E9099_18470; 5'/3'-nucleotidase: surE.
  Deoxyinosine <=> Hypoxanthine. Deoxyinosine + Orthophosphate <=> Hypoxanthine + 2-Deoxy-D-ribose 1-phosphate (R02748, EC 2.4.2.1). Catalysed by purine-nucleoside phosphorylase: E9099_04620; purine-nucleoside phosphorylase: deoD.
  Adenosine <=> Adenine. Adenosine + Orthophosphate <=> Adenine + alpha-D-Ribose 1-phosphate (R01561, EC 2.4.2.1). Catalysed by purine-nucleoside phosphorylase: E9099_04620; purine-nucleoside phosphorylase: deoD.
  Xanthosine 5'-phosphate => Xanthosine. Xanthosine 5'-phosphate + H2O <=> Xanthosine + Orthophosphate (R02719, EC 3.1.3.5). Catalysed by 5'-nucleotidase: E9099_18995, E9099_05795, E9099_18470; 5'/3'-nucleotidase: surE.
  Xanthosine <=> Xanthine. Xanthosine + Orthophosphate <=> Xanthine + alpha-D-Ribose 1-phosphate (R02297, EC 2.4.2.1). Catalysed by purine-nucleoside phosphorylase: E9099_04620; purine-nucleoside phosphorylase: deoD.
  ATP => ADP. ATP + H2O <=> ADP + Orthophosphate (R00086, EC 3.6.1.15). Catalysed by nucleoside-triphosphatase: E9099_04555.
  ATP => 3',5'-Cyclic AMP. ATP <=> 3',5'-Cyclic AMP + Diphosphate (R00089, EC 4.6.1.1). Catalysed by adenylate cyclase: E9099_00615, E9099_07800.
  dGTP => dGMP. dGTP + H2O <=> dGMP + Diphosphate (R01855, EC 3.6.1.-). Catalysed by XTP/dITP diphosphohydrolase: E9099_00425.
  dGMP <=> Deoxyguanosine. dGMP + H2O <=> Deoxyguanosine + Orthophosphate (R01968, EC 3.1.3.5). Catalysed by 5'-nucleotidase: E9099_18995, E9099_05795, E9099_18470; 5'/3'-nucleotidase: surE.
  dGMP <=> dGDP. ATP + dGMP <=> ADP + dGDP (R02090, EC 2.7.4.8). Catalysed by guanylate kinase: E9099_08135.
  N6-Succino-2-amino-2'-deoxyadenylate => dZMP. N6-Succino-2-amino-2'-deoxyadenylate <=> dZMP + Fumarate (R12851, EC 4.3.2.2). Catalysed by adenylosuccinate lyase: purB.
  dZMP => dZDP. dZMP + ATP <=> dZDP + ADP (R12852, EC 2.7.4.8). Catalysed by guanylate kinase: E9099_08135.
  dZDP => dZTP. dZDP + ATP <=> dZTP + ADP (R12853, EC 2.7.4.6). Catalysed by nucleoside-diphosphate kinase: E9099_11965.
  Deoxyguanosine <=> Guanine. Deoxyguanosine + Orthophosphate <=> Guanine + 2-Deoxy-D-ribose 1-phosphate (R01969, EC 2.4.2.1). Catalysed by purine-nucleoside phosphorylase: E9099_04620; purine-nucleoside phosphorylase: deoD.
  dGTP => Deoxyguanosine. dGTP + H2O <=> Deoxyguanosine + Triphosphate (R01856, EC 3.1.5.1). Catalysed by dGTPase: E9099_05030.
  GTP => Guanosine 3'-diphosphate 5'-triphosphate. ATP + GTP <=> AMP + Guanosine 3'-diphosphate 5'-triphosphate (R00429, EC 2.7.6.5). Catalysed by GTP diphosphokinase / guanosine-3',5'-bis(diphosphate) 3'-diphosphatase: E9099_02080.
  Guanosine 3'-diphosphate 5'-triphosphate <=> Guanosine 3',5'-bis(diphosphate). Guanosine 3'-diphosphate 5'-triphosphate + H2O <=> Guanosine 3',5'-bis(diphosphate) + Orthophosphate (R03409, EC 3.6.1.11, 3.6.1.40). Catalysed by exopolyphosphatase / guanosine-5'-triphosphate,3'-diphosphate pyrophosphatase: E9099_17960.
  Guanosine 3',5'-bis(diphosphate) <=> GDP. Guanosine 3',5'-bis(diphosphate) + H2O <=> GDP + Diphosphate (R00336, EC 3.1.7.2). Catalysed by GTP diphosphokinase / guanosine-3',5'-bis(diphosphate) 3'-diphosphatase: E9099_02080.
  GTP => 3',5'-Cyclic GMP. GTP <=> 3',5'-Cyclic GMP + Diphosphate (R00434, EC 4.6.1.1). Catalysed by adenylate cyclase: E9099_00615, E9099_07800.
  IDP <=> ITP. ATP + IDP <=> ADP + ITP (R00722, EC 2.7.4.6). Catalysed by nucleoside-diphosphate kinase: E9099_11965.
  ITP => IMP. ITP + H2O <=> IMP + Diphosphate (R00720, EC 3.6.1.66). Catalysed by XTP/dITP diphosphohydrolase: E9099_00425.
  alpha-D-Ribose 1-phosphate <=> D-Ribose 5-phosphate (R01057, EC 5.4.2.2). Catalysed by phosphoglucomutase: E9099_12635.
  XTP => Xanthosine 5'-phosphate. XTP + H2O <=> Xanthosine 5'-phosphate + Diphosphate (R02720, EC 3.6.1.66). Catalysed by XTP/dITP diphosphohydrolase: E9099_00425.
  dIDP <=> dITP. ATP + dIDP <=> ADP + dITP (R03530, EC 2.7.4.6). Catalysed by nucleoside-diphosphate kinase: E9099_11965.
  dITP => 2'-Deoxyinosine 5'-phosphate. dITP + H2O <=> 2'-Deoxyinosine 5'-phosphate + Diphosphate (R03531, EC 3.6.1.66). Catalysed by XTP/dITP diphosphohydrolase: E9099_00425.
  3'-AMP => Adenosine. 3'-AMP + H2O <=> Adenosine + Orthophosphate (R01562, EC 3.1.3.6). Catalysed by 5'/3'-nucleotidase: surE.
  Guanosine 3'-phosphate => Guanosine. Guanosine 3'-phosphate + H2O <=> Guanosine + Orthophosphate (R02148, EC 3.1.3.6). Catalysed by 5'/3'-nucleotidase: surE.
  Sulfate => Adenylyl sulfate. ATP + Sulfate <=> Diphosphate + Adenylyl sulfate (R00529, EC 2.7.7.4). Catalysed by sulfate adenylyltransferase subunit 1: E9099_03950; sulfate adenylyltransferase subunit 2: cysD (E9099_03955).

[Modules complete in this genome]
  De novo purine biosynthesis, PRPP + glutamine => IMP (M00048)
  Adenine ribonucleotide biosynthesis, IMP => ADP,ATP (M00049)
  Guanine ribonucleotide biosynthesis, IMP => GDP,GTP (M00050)
  Deoxyribonucleotide biosynthesis, ADP/GDP/CDP/UDP => dATP/dGTP/dCTP/dUTP (M00053)
  PRPP biosynthesis, ribose-5P => PRPP (M00005)
